Organism: Pseudomonas lini. Proteins placed by automatic annotation (unreviewed entries).

Sub-pathway: glutaryl-CoA from L-lysine
Step 6 of 6: dihydrolipoyllysine-residue succinyltransferase (EC 2.3.1.61). Genes: SAMN04490191_5435 (A0A0J6HJD7)
  N(6)-[(R)-dihydrolipoyl]-L-lysyl-[protein] + succinyl-CoA = N(6)-[(R)-S(8)-succinyldihydrolipoyl]-L-lysyl-[protein] + CoA [RHEA:15213]

Pathway: L-lysine degradation via saccharopine pathway (amino-acid degradation) in Pseudomonas lini.
